D-xylose degradation in Scytalidium lignicola

Class: Carbohydrate metabolism. Proteins placed by automatic annotation (unreviewed entries).

Other members. Genes: B7463_g3081 (A0A3E2HIM1)
